A KEGG organism pathway
Organism: Amycolatopsis japonica (Prokaryotes > Bacteria > Actinomycetota > Amycolatopsis)
Derived from the reference map by orthology, which does not show that the pathway is active here.

[Genes]
* wecA (AJAP_06115): Decaprenyl-phosphate N-acetylglucosaminephosphotransferase [K02851; EC 2.7.8.33, 2.7.8.35]
* AJAP_38920: alginate O-acetyltransferase [K19294]

Name of this pathway: Exopolysaccharide biosynthesis - Amycolatopsis japonica
KEGG pathway aja00543
Class: Metabolism > Glycan biosynthesis and metabolism
